Flp/Tad pili in Chroococcidiopsis thermalis PCC 7203

Genome GCF_000317125.1 (Cyanobacteriota); 1 of 12 orthologous groups present.

- TadD, Flp/Tad pilus assembly pilotin TadD, contains TPR repeats (COG5010): CHRO_RS12825 (WP_015154633.1, 200 aa)
Not found in this genome: CpaA (COG4960), CpaB (COG3745), CpaC (COG4964), CpaE (COG4963), CpaF (COG4962), Flp (COG3847), RcpB (COG6008), TadB (COG4965), TadC (COG2064), TadE (COG4961), TadF (COG6007)
